MapMan bin: Protein homeostasis > protein repair > protein-L-isoaspartate methyltransferase
Species: Medicago truncatula
Database: MapMan bin assignment (PLAZA 5.0)
Identifier: 19.5.1
Parent bin: Protein homeostasis > protein repair

Genes assigned to this bin (2):
- Medtr4g104440
- Medtr3g075470
